Organism: Listeria monocytogenes 10403S
Source: 10403s_RastCyc 1.0.2.1
This pathway was predicted computationally in this organism.

Reactions in order:
1. L-aspartate + ATP => L-aspartyl-4-phosphate + ADP (EC 2.7.2.4)
   enzyme: FIG000132: Aspartokinase (EC 2.7.2.4), encoded by LMRG_00681, LMRG_02719, LMRG_00888
2. H+ + NADPH + L-aspartyl-4-phosphate => NADP+ + phosphate + L-aspartate-semialdehyde (EC 1.2.1.11)
   enzyme: Aspartate-semialdehyde dehydrogenase (EC 1.2.1.11), encoded by LMRG_00889
3. L-aspartate-semialdehyde + NAD(P)H + H+ => L-homoserine + NAD(P)+ (EC 1.1.1.3)
   enzyme: Homoserine dehydrogenase (EC 1.1.1.3), encoded by LMRG_01700
4. L-homoserine + succinyl-CoA => O-succinyl-L-homoserine + coenzyme A (EC 2.3.1.46)
   no enzyme is linked to this step in the database
5. L-cysteine + O-succinyl-L-homoserine => H+ + succinate + L-cystathionine (EC 2.5.1.48)
   enzyme: FIG000417: O-acetylhomoserine sulfhydrylase (EC 2.5.1.49) / O-succinylhomoserine sulfhydrylase (EC 2.5.1.48), encoded by LMRG_00277
   enzyme: FIG000660: Cystathionine gamma-synthase (EC 2.5.1.48), encoded by LMRG_01287
6. L-cystathionine + H2O <=> H+ + ammonia + pyruvate + L-homocysteine (EC 4.4.1.8)
   enzyme: Cystathionine beta-lyase (EC 4.4.1.8), encoded by LMRG_01288
7. L-homocysteine + 5-methyl-tetrahydrofolate => L-methionine + tetrahydrofolate (EC 2.1.1.13)
   no enzyme is linked to this step in the database
8. 4 H+ + 5-methyltetrahydropteroyltri-L-glutamate + L-homocysteine => tetrahydropteroyl tri-L-glutamate + L-methionine (EC 2.1.1.14)
   enzyme: FIG000683: 5-methyltetrahydropteroyltriglutamate--homocysteine methyltransferase (EC 2.1.1.14), encoded by LMRG_01286
   follows step 6

Genes (9): LMRG_00681, LMRG_02719, LMRG_00888, LMRG_00889, LMRG_01700, LMRG_00277, LMRG_01287, LMRG_01288, LMRG_01286

Pathway name: homoserine and methionine biosynthesis

Identifier: METSYN-PWY
Pathway class: L-methionine De Novo Biosynthesis
Part of: superpathway of S-adenosyl-L-methionine biosynthesis
Sub-pathways: homoserine biosynthesis; methionine biosynthesis I
Evidence: computational
